glycolysis IV (plant cytosol)

Organism: Ricinus communis
Source: CastorbeanCyc enzyme list, placed on PMN pathways by enzyme name (computationally predicted pathway/genome database)

Identifier: PWY-1042
Synonyms: glycolysis 4
Pathway class: Glycolysis
Part of: superpathway of cytosolic glycolysis (plants), pyruvate dehydrogenase and TCA cycle
Linked pathways: β-D-fructofuranose 6-phosphate -> sucrose degradation III (sucrose invertase)
Evidence in the reference record: computational

Summary (from the reference record of this pathway):
General Background Glycolysis, which was first studied as a pathway for the utilization of glucose, is one of the components of central metabolism, the other two being the pentose phosphate pathway and the TCA cycle II (plants and fungi). As such, its functioning is essential under all conditions of growth because it produces six (β-D-glucose 6-phosphate, β-D-fructofuranose 6-phosphate, glycerone phosphate, 3-phospho-D-glycerate, phosphoenolpyruvate, and pyruvate) of the 13 precursor metabolites that are the starting materials for the biosynthesis of building blocks for macromolecules and other needed small molecules. Glycolysis can be found, if at least in part, in all organisms. Glycolysis has evolved as a catabolic anaerobic pathway that fulfills two essential functions: i) it oxidizes hexoses to generate ATP, reductants and pyruvate, and ii) it is an amphibolic pathway (pathway that involves both catabolism and anabolism) because it can reversibly produce hexoses from various low-molecular weight molecules. Because various degradation pathways feed into glycolysis at many different points, glycolysis or portions of it run in the forward or reverse direction, depending on the carbon source being utilized, in order to satisfy the cell's need for precursor metabolites. This switching of direction is possible because all but two of the enzymatic reactions comprising glycolysis are reversible, and the conversions catalyzed by the two exceptions are rendered functionally reversible by other enzymes (fructose-1,6-bisphosphatase I and phosphoenolpyruvate synthetase) that catalyze different irreversible reactions flowing in the opposite direction. About This Pathway In plants, glycolysis is the predominant pathway fueling respiration (see TCA cycle I (prokaryotic)) because, unlike animal mitochondria, plant mitochondria rarely respire fatty acids. In plants, this pathway occurs in two different subcellular locations: the cytosol and plastids, which are the sites of sucrose degradation III (sucrose invertase) and starch degradation I, respectively. Whereas the plastidic glycolysis pathway (see glycolysis I (from glucose 6-phosphate)) is identical to the conventional microbial glycolysis, the cytosolic pathway (i.e. this pathway) is slightly modified. These pathways can interact with one another though the action of highly selective transporters present in the inner plastid envelope. In chloroplasts in the dark, as well as in plastids of non-photosynthetic tissues, the primary function of glycolysis I (from glucose 6-phosphate) is the degradation of starch to generate carbon skeletons, reductants and ATP for anabolic pathways such as that of fatty acid biosynthesis initiation I via pyruvate decarboxylation to acetyl CoA. In the cytosol, the same products are generated from the degradation of sucrose. In the cytosol, there are two alternative reactions to the plastidic pathway: EC 2.7.1.90 and EC 1.2.1.9. The former represents an alternative to EC 2.7.1.11; this reaction utilizes diphosphate rather than ATP to convert β-D-fructofuranose 6-phosphate to β-D-fructofuranose 1,6-bisphosphate. The plant cytosol lacks soluble inorganic alkaline pyrophosphatases (PPiases) and, consequently, contains higher concentrations of diphosphate (up to 0.3 mM ). It has been proposed that the utilization of pyrophosphate rather than that of ATP in glycolysis is favored under nutritional Pi deprivation or oxygen deficiency [PMID 15012287]. The latter reaction, EC 1.2.1.9, provides a bypass between D-glyceraldehyde 3-phosphate and 3-phospho-D-glycerate, which allows for their conversion without phosphorylation by a non-phosphorylating glyceraldehyde 3-P dehydrogenase [PMID 15012287, 16927206]. This reaction produces NADPH but not ATP.

Steps:
1. ATP + β-D-fructofuranose 6-phosphate => H+ + ADP + β-D-fructofuranose 1,6-bisphosphate (EC 2.7.1.11; 6PFRUCTPHOS-RXN)
   enzyme: 6-phosphofructokinase, encoded by 27749.T000018, 29912.T000077, 51720.T000001, 30146.T000066, 30147.T000599, 29794.T000073, 29836.T000015
2. β-D-fructofuranose 6-phosphate + diphosphate => H+ + phosphate + β-D-fructofuranose 1,6-bisphosphate (EC 2.7.1.90; 2.7.1.90-RXN)
   enzyme: diphosphate:fructose-6-phosphate 1-phosphotransferase, encoded by 30170.T000219, 29842.T000024
3. β-D-fructofuranose 1,6-bisphosphate <=> glycerone phosphate + D-glyceraldehyde 3-phosphate (EC 4.1.2.13; F16ALDOLASE-RXN)
   enzyme: fructose-bisphosphate aldolase, encoded by 28623.T000004, 29988.T000004, 29092.T000019, 30131.T000279, 29660.T000032, 30154.T000033
   follows step 1
4. glycerone phosphate <=> D-glyceraldehyde 3-phosphate (EC 5.3.1.1; TRIOSEPISOMERIZATION-RXN)
   enzyme: triose-phosphate isomerase, encoded by 29711.T000005, 32915.T000001, 27383.T000001
5. D-glyceraldehyde 3-phosphate + phosphate + NAD+ <=> H+ + 3-phospho-D-glyceroyl phosphate + NADH (EC 1.2.1.12; GAPOXNPHOSPHN-RXN)
   enzyme: glyceraldehyde-3-phosphate dehydrogenase, encoded by 47543.T000001, 30131.T000082, 30147.T000054, 30147.T000058, 30169.T000047, 30170.T000208, 30190.T000222, 37452.T000001
   follows step 3
6. 3-phospho-D-glyceroyl phosphate + ADP <=> 3-phospho-D-glycerate + ATP (EC 2.7.2.3; PHOSGLYPHOS-RXN)
   enzyme: phosphoglycerate kinase, encoded by 29950.T000001, 30078.T000097, 30169.T000073, 30169.T000074
7. D-glyceraldehyde 3-phosphate + NADP+ + H2O => 2 H+ + 3-phospho-D-glycerate + NADPH (EC 1.2.1.9; 1.2.1.9-RXN)
   enzyme: NADP-dependent glyceraldehyde-3-phosphate dehydrogenase, encoded by 47209.T000001, 59086.T000002, 30070.T000001, 30070.T000002, 29215.T000001, 30110.T000019, 29737.T000005, 29760.T000003, 29848.T000105, 37289.T000001, 27519.T000001, 27519.T000002, 27519.T000004, 27519.T000005, 27519.T000006, 27519.T000010, 27519.T000011, 27519.T000012
   follows step 4
8. 3-phospho-D-glycerate <=> 2-phospho-D-glycerate (EC 5.4.2.12; 3PGAREARR-RXN)
   enzyme: 2,3-bisphosphoglycerate-independent phosphoglycerate mutase, encoded by 30073.T000006, 30167.T000008
   follows step 6
9. 2-phospho-D-glycerate <=> phosphoenolpyruvate + H2O (EC 4.2.1.11; 2PGADEHYDRAT-RXN)
   enzyme: enolase, encoded by 29092.T000006, 30146.T000195, 30147.T000451, 30174.T000436, 29751.T000022
10. H+ + phosphoenolpyruvate + ADP => pyruvate + ATP (EC 2.7.1.40; PEPDEPHOS-RXN)
   enzyme: pyruvate kinase, encoded by 28448.T000006, 29950.T000045, 28842.T000022, 30099.T000066, 30099.T000067, 30131.T000450, 30169.T000294, 30169.T000335, 29815.T000015, 29827.T000036, 29844.T000041, 27428.T000001

Genes (67): 27749.T000018, 29912.T000077, 51720.T000001, 30146.T000066, 30147.T000599, 29794.T000073, 29836.T000015, 30170.T000219, 29842.T000024, 28623.T000004, 29988.T000004, 29092.T000019, 30131.T000279, 29660.T000032, 30154.T000033, 29711.T000005, 32915.T000001, 27383.T000001, 47543.T000001, 30131.T000082, 30147.T000054, 30147.T000058, 30169.T000047, 30170.T000208, 30190.T000222, 37452.T000001, 29950.T000001, 30078.T000097, 30169.T000073, 30169.T000074, 47209.T000001, 59086.T000002, 30070.T000001, 30070.T000002, 29215.T000001, 30110.T000019, 29737.T000005, 29760.T000003, 29848.T000105, 37289.T000001, 27519.T000001, 27519.T000002, 27519.T000004, 27519.T000005, 27519.T000006, 27519.T000010, 27519.T000011, 27519.T000012, 30073.T000006, 30167.T000008, 29092.T000006, 30146.T000195, 30147.T000451, 30174.T000436, 29751.T000022, 28448.T000006, 29950.T000045, 28842.T000022, 30099.T000066, 30099.T000067, 30131.T000450, 30169.T000294, 30169.T000335, 29815.T000015, 29827.T000036, 29844.T000041, 27428.T000001
